Organism: Caldichromatium japonicum. Proteins placed by automatic annotation (unreviewed entries).

Member: glycerol-3-phosphate dehydrogenase [NAD(P)(+)] (EC 1.1.1.94); glycerol-3-phosphate dehydrogenase (NAD(+)) (EC 1.1.1.8). Genes: gpsA (GWK36_01035, A0A6G7VA04)
  sn-glycerol 3-phosphate + NAD(+) = dihydroxyacetone phosphate + NADH + H(+) [RHEA:11092]
  sn-glycerol 3-phosphate + NADP(+) = dihydroxyacetone phosphate + NADPH + H(+) [RHEA:11096]

Pathway: glycerophospholipid metabolism (membrane lipid metabolism) in Caldichromatium japonicum.
